Organism: Thermothelomyces thermophilus ATCC 42464. Proteins placed by automatic annotation (unreviewed entries).

Other members. Genes: MYCTH_2082917 (G2QHY4)

Pathway: L-lysine degradation via saccharopine pathway (amino-acid degradation) in Thermothelomyces thermophilus ATCC 42464.
